EMBL GEMs Luteibacter yeojuensis SU11: genome-scale metabolic model of Luteibacter yeojuensis SU11
Built automatically with CarveMe from the RefSeq genome (Machado et al. 2018, PMID 30192979).

The model has 1676 reactions, 1182 metabolites and 750 genes. Metabolites by compartment: cytosol 800, periplasm 225, extracellular space 157.
The model file names no subsystems; reactions are grouped by the subsystem or pathway that their identifiers have in BiGG, VMH, KEGG or MetaCyc, so a group may be only a fragment of its pathway.

Subsystems (reactions, genes):
- Glycerophospholipid metabolism: 161, 22
- Exchange and demand reactions: 157, 0
- Transport, Inner Membrane: 132, 50
- Cofactor and Prosthetic Group Biosynthesis: 125, 110
- Cell Envelope Biosynthesis: 106, 42
- Nucleotide Salvage Pathway: 90, 55
- Alternate Carbon Metabolism: 88, 68
- Transport, Outer Membrane Porin: 80, 5
- Transport: 55, 42
- Membrane Lipid Metabolism: 53, 28
- Transport, extracellular: 39, 27
- Inorganic Ion Transport and Metabolism: 38, 30
- Arginine and proline metabolism: 33, 27
- Murein Recycling: 28, 19
- Transport, Outer Membrane: 22, 9
- Purine and Pyrimidine Biosynthesis: 21, 21
- Oxidative Phosphorylation: 21, 29
- Valine, leucine, and isoleucine metabolism: 20, 16
- Tyrosine, Tryptophan, and Phenylalanine Metabolism: 20, 21
- Lipopolysaccharide Biosynthesis / Recycling: 20, 17
- Reactions with no subsystem: 19, 12
- Glycolysis / Gluconeogenesis: 17, 26
- Lysine metabolism: 16, 9
- Histidine metabolism: 15, 16
- Methionine Metabolism: 14, 15
- Pentose phosphate pathway: 14, 13
- Cysteine Metabolism: 12, 14
- Threonine and Lysine Metabolism: 12, 15
- Folate Metabolism: 12, 11
- Murein Biosynthesis: 12, 9
- PHAs Metabolism: 10, 1
- Citric Acid Cycle: 10, 12
- Amino acids and related molecules: 9, 4
- Pyruvate metabolism: 8, 9
- Glycine and Serine Metabolism: 8, 11
- 4 hydroxyphenylacetate catabolism: 7, 3
- Alanine and Aspartate Metabolism: 7, 8
- Anaplerotic Reactions: 7, 7
- Lipids: 6, 3
- Vitamins and Cofactor Biosynthesis: 6, 4
- Nitrogen metabolism: 6, 6
- Carbohydrates and related molecules: 6, 5
- NAD Metabolism: 6, 4
- Tyrosine metabolism: 5, 4
- Methylglyoxal Metabolism: 5, 8
- Valine, leucine and isoleucine degradation: 5, 3
- Fatty acid activation: 5, 2
- Nucleotide Metabolism: 4, 3
- Aromatic Compound degradation: 4, 1
- Pyrimidine metabolism: 4, 3
- Galactose metabolism: 4, 2
- Glutamate metabolism: 4, 6
- Glycolysis: 3, 4
- Fatty Acid Degradation: 3, 4
- Glycine, serine and threonine metabolism: 3, 2
- Central Metabolism: 3, 6
- Glycine, serine, alanine, and threonine metabolism: 3, 4
- Glyoxylate Metabolism: 3, 2
- Mannan Metabolism: 3, 1
- Nucleotides and nucleic acids: 2, 0
- Nucleotides: 2, 2
- Purine synthesis: 2, 1
- TCA cycle: 2, 2
- Amino Acid Metabolism: 2, 1
- Glycerolipid metabolism: 2, 2
- Redox Metabolism: 2, 2
- Starch and sucrose metabolism: 2, 2
- Purine metabolism: 2, 0
- Folate biosynthesis: 2, 1
- Riboflavin metabolism: 2, 2
- Glucan Metabolism: 2, 1
- Terpenoid backbone biosynthesis: 2, 2
- Sugar Metabolism: 2, 1
- Biomass and maintenance functions: 2, 4
- Gluconeogenesis: 2, 2
- Respiration: 2, 2
- Xylan Metabolism: 2, 1
- Thiamine metabolism: 1, 0
- Coenzymes and prosthetic groups: 1, 0
- IMP Biosynthesis: 1, 2
- Stickland Reaction: 1, 0
- Ubiquinone Biosynthesis: 1, 1
- beta-Alanine metabolism: 1, 0
- Alternate Carbon and Nitrogen source, Amines and Polyamines Metabolism: 1, 1
- Other Amino Acid Metabolism: 1, 0
- Secondary transporters: 1, 0
- Fatty Acid Metabolism: 1, 1
- Methane metabolism: 1, 5
- Energy Metabolism: 1, 0
- Glutathione metabolism: 1, 1
- Butanoate metabolism: 1, 2
- Citrate cycle (TCA cycle): 1, 1
- Anaplerotic Pathway: 1, 0
- Laminarine Metabolism: 1, 1
- Fructose and mannose metabolism: 1, 1
- Polyprenyl Metabolism: 1, 1
- Inositol phosphate metabolism: 1, 0
- Inositol Metabolism: 1, 1
- Propanoate metabolism: 1, 2
- Other: 1, 0
- Nitrite metabolism: 1, 1
- Aromatic Acid Breakdown: 1, 1
- Vitamin B6 metabolism: 1, 2
- Pyridoxine Metabolism: 1, 1
- Alternate Carbon source: 1, 0
- Oxidoreduction of electron transfer metabolites: 1, 1
- Lipopolysaccharide biosynthesis: 1, 0
- Cofactor and Prosthetic Group Metabolism: 1, 3

Biomass reaction Biomass reaction: 0.000215957 10-Formyltetrahydrofolate + 0.497466 L-Alanine + 0.000215957 S-Adenosyl-L-methionine + 0.286451 L-Arginine + 0.233442 L-Asparagine + 0.233442 L-Aspartate + 52.4155 ATP + 0.00504062 Calcium + 0.00504062 Chloride + 0.000557809 Coenzyme A + 9.68419e-05 Co2+ + 0.129292 CTP + 0.000686609 Cu2+ + 0.0886878 L-Cysteine + 0.0253397 DATP + 0.0261638 DCTP + 0.0261638 DGTP + 0.0253397 DTTP + 0.000215957 Flavin adenine dinucleotide oxidized + 0.00650293 Fe2+ + 0.00756142 Fe3+ + 0.254849 L-Glutamine + 0.254849 L-Glutamate + 0.59329 Glycine + 0.208303 GTP + 47.0666 H2O + 0.0917461 L-Histidine + 0.281354 L-Isoleucine + 0.189029 Potassium + 0.436303 L-Leucine + 0.332324 L-Lysine + 0.148832 L-Methionine + 0.00840103 Magnesium + 0.000215957 5,10-Methylenetetrahydrofolate + 0.000669178 Mn2+ + 9.68419e-05 Menaquinol 8 + 0.00177318 Nicotinamide adenine dinucleotide + 0.000432883 Nicotinamide adenine dinucleotide phosphate + 0.179414 L-Phenylalanine + 0.214074 L-Proline + 0.000215957 Pyridoxal 5'-phosphate + 0.000215957 Riboflavin + 0.208977 L-Serine + 0.004201 Sulfate + 0.000215957 5,6,7,8-Tetrahydrofolate + 0.000215957 Thiamine diphosphate + 0.245675 L-Threonine + 0.0550478 L-Tryptophan + 0.133541 L-Tyrosine + 0.0968419 Undecaprenyl-diphospho-N-acetylmuramoyl-(N-acetylglucosamine)-L-ala-D-glu-meso-2,6-diaminopimeloyl-D-ala-D-ala + 0.139553 UTP + 0.409798 L-Valine + 0.000330231 Zinc => 52.2462 ADP + 52.2462 H+ + 52.242 Phosphate + 0.749462 Diphosphate